One subsystem of EMBL GEMs Sphingopyxis flava R11H, a genome-scale metabolic model of Sphingopyxis flava R11H: 3 reactions and 2 genes.
The model file names no subsystems; reactions are grouped by the subsystem or pathway that their identifiers have in BiGG, VMH, KEGG or MetaCyc, so a group may be only a fragment of its pathway.

- Acetyl-CoA + H2O + 2,3,4,5-Tetrahydrodipicolinate -> CoA + N-Acetyl-L-2-amino-6-oxopimelate in the cytosol. L-2,3,4,5-tetrahydrodipicolinate N2-acetyltransferase (EC 2.3.1.89), encoded by WP_079639829.1.
- L-Glutamate + N-Acetyl-L-2-amino-6-oxopimelate <-> 2-Oxoglutarate + N6-Acetyl-LL-2,6-diaminoheptanedioate in the cytosol. E N-acetyl-L,L-diaminopimelate aminotransferase (EC 2.6.1.-), encoded by WP_079638965.1.
- H2O + N6-Acetyl-LL-2,6-diaminoheptanedioate <-> LL-2,6-Diaminoheptanedioate + Acetate in the cytosol. N-acetyl-L,L-diaminopimelate deacetylase (EC 3.5.1.47), no gene assigned.

Genes: WP_079638965.1, WP_079639829.1

Subsystem: Lysine biosynthesis